Organism: Coprococcus hominis (ex Arizal et al. 2022). Proteins placed by automatic annotation (unreviewed entries).

Sub-pathway: XMP from IMP
Step 1 of 1: IMP dehydrogenase (EC 1.1.1.205). Genes: guaB (H9Q76_08325, A0A7G9FJM4)
  IMP + NAD(+) + H2O = XMP + NADH + H(+) [RHEA:11708]

Pathway: XMP biosynthesis via de novo pathway (purine metabolism) in Coprococcus hominis (ex Arizal et al. 2022).
